L-arabinose degradation via L-ribulose in Chitinophaga flava

Class: Carbohydrate degradation. Proteins placed by automatic annotation (unreviewed entries).

Sub-pathway: D-xylulose 5-phosphate from L-arabinose (bacterial route)
Step 1 of 3: L-arabinose isomerase (EC 5.3.1.4). Genes: araA (DF182_28885, A0A365XWL4)
  beta-L-arabinopyranose = L-ribulose [RHEA:14821]
